# Protein homeostasis > protein quality control > smallHsp holdase chaperone activities > class-M-I protein

Organism: Ceratophyllum demersum
Source: MapMan bin assignment (PLAZA 5.0)

Genes assigned to this bin (2):
- CDE03G0474
- CDE05G1533

Identifier: 19.1.8.8
Parent bin: Protein homeostasis > protein quality control > smallHsp holdase chaperone activities
